# Thiamine metabolism - Gimibacter soli
KEGG pathway gso00730
Organism: Gimibacter soli (Prokaryotes > Bacteria > Alphaproteobacteria > Gimibacter)
The steps and any description are KEGG's general ones. This genome's genes are matched to them by orthology.
Class: Metabolism > Metabolism of cofactors and vitamins

Thiamine biosynthesis, prokaryotes, AIR (+ DXP/tyrosine) => TMP/TPP (module M00127, partly present)
Step 1: Sulfur-carrier protein => Adenylyl-[sulfur-carrier protein]. Reaction R07459. No gene is listed for this step.
Step 2: Adenylyl-[sulfur-carrier protein] => Thiocarboxy-[sulfur-carrier protein]. Reaction R07461. No gene is listed for this step.
Step 3: New starting compound: L-Tyrosine => Iminoglycine. Reaction R10246. No gene is listed for this step.
Step 4: 1-Deoxy-D-xylulose 5-phosphate + Iminoglycine + Thiocarboxy-[sulfur-carrier protein] => 2-[(2R,5Z)-2-Carboxy-4-methylthiazol-5(2H)-ylidene]ethyl phosphate. 1-Deoxy-D-xylulose 5-phosphate + Iminoglycine + Thiocarboxy-[sulfur-carrier protein] <=> 2-[(2R,5Z)-2-Carboxy-4-methylthiazol-5(2H)-ylidene]ethyl phosphate + Sulfur-carrier protein + 2 H2O (R10247, EC 2.8.1.10). Catalysed by thiazole synthase: thiS (PH603_09465).
Step 5: 2-[(2R,5Z)-2-Carboxy-4-methylthiazol-5(2H)-ylidene]ethyl phosphate => 2-(2-Carboxy-4-methylthiazol-5-yl)ethyl phosphate. Reaction R09977. No gene is listed for this step.
Step 6: New starting compound: Aminoimidazole ribotide => 4-Amino-2-methyl-5-(phosphooxymethyl)pyrimidine. Aminoimidazole ribotide + S-Adenosyl-L-methionine <=> 4-Amino-2-methyl-5-(phosphooxymethyl)pyrimidine + 5'-Deoxyadenosine + L-Methionine + Formate + CO (R03472, EC 4.1.99.17). Catalysed by phosphomethylpyrimidine synthase: thiC (PH603_08325).
Step 7: 4-Amino-2-methyl-5-(phosphooxymethyl)pyrimidine => 4-Amino-5-hydroxymethyl-2-methylpyrimidine diphosphate. ATP + 4-Amino-2-methyl-5-(phosphooxymethyl)pyrimidine <=> ADP + 4-Amino-5-hydroxymethyl-2-methylpyrimidine diphosphate (R04509, EC 2.7.4.7). Catalysed by hydroxymethylpyrimidine/phosphomethylpyrimidine kinase: thiD (PH603_14665).
Step 8: 4-Amino-5-hydroxymethyl-2-methylpyrimidine diphosphate + 2-(2-Carboxy-4-methylthiazol-5-yl)ethyl phosphate => Thiamin monophosphate. 4-Amino-5-hydroxymethyl-2-methylpyrimidine diphosphate + 2-(2-Carboxy-4-methylthiazol-5-yl)ethyl phosphate <=> Thiamin monophosphate + Diphosphate + CO2 (R10712, EC 2.5.1.3). Catalysed by thiamine-phosphate pyrophosphorylase: PH603_02465, thiE (PH603_15460).
Step 9: Thiamin monophosphate => Thiamin diphosphate. ATP + Thiamin monophosphate <=> ADP + Thiamin diphosphate (R00617, EC 2.7.4.16). Catalysed by thiamine-monophosphate kinase: thiL (PH603_10615).

Thiamine salvage pathway, HMP/HET => TMP (module M00899, partly present)
Step 1: 5-(2-Hydroxyethyl)-4-methylthiazole => 4-Methyl-5-(2-phosphooxyethyl)thiazole. Reaction R04448. No gene is listed for this step.
Step 2: New starting compound: 4-Amino-5-hydroxymethyl-2-methylpyrimidine => 4-Amino-2-methyl-5-(phosphooxymethyl)pyrimidine. ATP + 4-Amino-5-hydroxymethyl-2-methylpyrimidine <=> ADP + 4-Amino-2-methyl-5-(phosphooxymethyl)pyrimidine (R03471, EC 2.7.1.49). Catalysed by hydroxymethylpyrimidine/phosphomethylpyrimidine kinase: thiD.
Step 3: 4-Amino-2-methyl-5-(phosphooxymethyl)pyrimidine => 4-Amino-5-hydroxymethyl-2-methylpyrimidine diphosphate. Reaction R04509 (thiD), as in step 7 of module M00127.
Step 4: 4-Amino-5-hydroxymethyl-2-methylpyrimidine diphosphate + 4-Methyl-5-(2-phosphooxyethyl)thiazole => Thiamin monophosphate. 4-Amino-5-hydroxymethyl-2-methylpyrimidine diphosphate + 4-Methyl-5-(2-phosphooxyethyl)thiazole <=> Diphosphate + Thiamin monophosphate (R03223, EC 2.5.1.3). Catalysed by thiamine-phosphate pyrophosphorylase: PH603_02465, thiE.

Further reactions
  Thiamin monophosphate => Thiamine. Thiamin monophosphate + H2O <=> Thiamine + Orthophosphate (R02135, EC 3.1.3.1, 3.1.3.100). Catalysed by alkaline phosphatase: PH603_11055; ribosome biogenesis GTPase / thiamine phosphate phosphatase: rsgA (PH603_13385).
  Thiamin diphosphate => Thiamin monophosphate. Thiamin diphosphate + H2O <=> Thiamin monophosphate + Orthophosphate (R00615, EC 3.6.1.-). Catalysed by ribosome biogenesis GTPase / thiamine phosphate phosphatase: rsgA.
  Thiamin diphosphate => Thiamin triphosphate. Thiamin diphosphate + ADP <=> Thiamin triphosphate + AMP (R11319, EC 2.7.4.3). Catalysed by adenylate kinase: PH603_07770.
  D-Glyceraldehyde 3-phosphate + Pyruvate => 1-Deoxy-D-xylulose 5-phosphate. Pyruvate + D-Glyceraldehyde 3-phosphate <=> 1-Deoxy-D-xylulose 5-phosphate + CO2 (R05636, EC 2.2.1.7). Catalysed by 1-deoxy-D-xylulose-5-phosphate synthase: dxs (PH603_08795).
  [Enzyme]-cysteine + L-Cysteine => [Enzyme]-S-sulfanylcysteine. [Enzyme]-cysteine + L-Cysteine <=> [Enzyme]-S-sulfanylcysteine + L-Alanine (R07460, EC 2.8.1.7). Catalysed by cysteine desulfurase: PH603_09545, PH603_09550.
